Pathway: Apoptosis - multiple species - Manis javanica (Malayan pangolin)
KEGG pathway mjv04215
Organism: Manis javanica (Malayan pangolin) (Eukaryotes > Animals > Mammals > Pholidota)
Projected from a reference pathway through KEGG orthologs, so not all of it need apply to this organism.
Class: Cellular Processes > Cell growth and death

## Interactions and regulation (reference wiring, genes placed by orthology)
- TNFRSF1A activates FADD.
- FADD activates 108398898 [CASP8].
- 108398898 [CASP8] activates CASP7.
- BID group (BID, BCL2L11, PMAIP1, BBC3) inhibits BCL2/BCL2L1.
- BCL2/BCL2L1 inhibits BAX/118969429 [BAX] and BAK1.
- DIABLO/118971682 [DIABLO] inhibits BIRC3 group (BIRC3, BIRC2, XIAP, BIRC5).
- BIRC3 group inhibits CASP9, CASP7 and CASP3.
- CASP9 activates CASP7 and CASP3.
- HTRA2 inhibits BIRC3 group.
- 108389510 [SEPT4] group (108389510 [SEPT4], 140843057 [SEPT4], 140848621 [SEPT4], 140849104 [SEPT4]) inhibits BIRC3 group.
- CYCS/108393483 [CYC] activates APAF1.
- APAF1 activates CASP9.
- MAPK8/MAPK10/MAPK9 indirectly activates APAF1.
- BIRC7 inhibits CASP7.
- NGFR activates FADD.
- BCL2L1 inhibits BAK1.

## Genes
- APAF1 (108406748): apoptotic protease-activating factor 1 isoform X1 [K02084]
- BAX (108400315): apoptosis regulator BAX isoform X2 [K02159]
- 118969429: apoptosis regulator BAX [K02159]
- BCL2 (108385222): apoptosis regulator Bcl-2 isoform X1 [K02161]
- CASP3 (108389793): caspase-3 [K02187; EC 3.4.22.56]
- FADD (108401442): FAS-associated death domain protein [K02373]
- BOK (108399776): Bcl-2-related ovarian killer protein [K02561]
- NGFR (108391063): tumor necrosis factor receptor superfamily member 16 [K02583]
- TNFRSF1A (108387612): tumor necrosis factor receptor superfamily member 1A isoform X1 [K03158]
- CASP7 (108384433): caspase-7 isoform X1 [K04397; EC 3.4.22.60]
- 108398898: caspase 8 [K04398; EC 3.4.22.61]
- CASP9 (108407499): caspase-9 isoform X1 [K04399; EC 3.4.22.62]
- MAPK8 (108384893): mitogen-activated protein kinase 8 isoform X1 [K04440; EC 2.7.11.24]
- MAPK10 (108385635): mitogen-activated protein kinase 10 isoform X4 [K04440; EC 2.7.11.24]
- MAPK9 (108396943): mitogen-activated protein kinase 9 isoform X1 [K04440; EC 2.7.11.24]
- BCL2L1 (108393091): bcl-2-like protein 1 isoform X1 [K04570]
- XIAP (108391115): E3 ubiquitin-protein ligase XIAP isoform X1 [K04725; EC 2.3.2.27]
- BID (108385599): BH3-interacting domain death agonist isoform X1 [K04726]
- BECN1 (108386073): beclin-1 [K08334]
- BECN2 (108395028): LOW QUALITY PROTEIN: beclin-2-like [K08334]
- HTRA2 (108402276): serine protease HTRA2, mitochondrial [K08669; EC 3.4.21.108]
- BIRC5 (108407801): baculoviral IAP repeat-containing protein 5 [K08731]
- 108393483: cytochrome c-like [K08738]
- CYCS (108396077): cytochrome c [K08738]
- PMAIP1 (108390232): phorbol-12-myristate-13-acetate-induced protein 1 isoform X2 [K10131]
- BBC3 (108398862): bcl-2-binding component 3 [K10132]
- DIABLO (108390389): diablo IAP-binding mitochondrial protein isoform X1 [K10522]
- 118971682: diablo homolog, mitochondrial isoform X1 [K10522]
- BIRC6 (108395582): dual E2 ubiquitin-conjugating enzyme/E3 ubiquitin-protein ligase BIRC6 isoform X1 [K10586; EC 2.3.2.23]
- BAK1 (108402940): bcl-2 homologous antagonist/killer [K14021]
- BIRC3 (108389053): baculoviral IAP repeat-containing protein 3 [K16060]
- BIRC2 (108389075): baculoviral IAP repeat-containing protein 2 [K16060]
- BIRC7 (108399158): baculoviral IAP repeat-containing protein 7 isoform X1 [K16061]
- BCL2L11 (108394828): bcl-2-like protein 11 isoform X7 [K16341]
- 108389510: uncharacterized protein C17orf47 [K16943]
- 140843057: septin 4 [K16943]
- 140848621: septin 4 [K16943]
- 140849104: septin 4 [K16943]
